Peptidoglycan biosynthesis in Methylobacterium oryzae CBMB20

Class: Cell wall biogenesis. Proteins placed by automatic annotation (unreviewed entries).

Member: D-alanine--D-alanine ligase (EC 6.3.2.4). Genes: ddl (MOC_2780, A0A089NVF5)
  2 D-alanine + ATP = D-alanyl-D-alanine + ADP + phosphate + H(+) [RHEA:11224]
Member: UDP-N-acetylmuramate dehydrogenase (EC 1.3.1.98). Genes: murB (MOC_2781, A0A089NRH9)
  UDP-N-acetyl-alpha-D-muramate + NADP(+) = UDP-N-acetyl-3-O-(1-carboxyvinyl)-alpha-D-glucosamine + NADPH + H(+) [RHEA:12248]
Member: glutamate racemase (EC 5.1.1.3). Genes: murI (MOC_0992, A0A089NMX5)
  L-glutamate = D-glutamate [RHEA:12813]
Member: UDP-N-acetylmuramoyl-L-alanine--D-glutamate ligase (EC 6.3.2.9). Genes: murD (MOC_2786, A0A089NRI6)
  UDP-N-acetyl-alpha-D-muramoyl-L-alanine + D-glutamate + ATP = UDP-N-acetyl-alpha-D-muramoyl-L-alanyl-D-glutamate + ADP + phosphate + H(+) [RHEA:16429]
Member: UDP-N-acetylglucosamine 1-carboxyvinyltransferase (EC 2.5.1.7). Genes: murA (MOC_4023, A0A089P136)
  phosphoenolpyruvate + UDP-N-acetyl-alpha-D-glucosamine = UDP-N-acetyl-3-O-(1-carboxyvinyl)-alpha-D-glucosamine + phosphate [RHEA:18681]
Member: UDP-N-acetylmuramate--L-alanine ligase (EC 6.3.2.8). Genes: murC (MOC_2782, A0A089NT07)
  UDP-N-acetyl-alpha-D-muramate + L-alanine + ATP = UDP-N-acetyl-alpha-D-muramoyl-L-alanine + ADP + phosphate + H(+) [RHEA:23372]
Member: UDP-N-acetylmuramoyl-L-alanyl-D-glutamate--2,6-diaminopimelate ligase (EC 6.3.2.13). Genes: murE (MOC_2790, A0A089NVG1)
  UDP-N-acetyl-alpha-D-muramoyl-L-alanyl-D-glutamate + meso-2,6-diaminopimelate + ATP = UDP-N-acetyl-alpha-D-muramoyl-L-alanyl-gamma-D-glutamyl-meso-2,6-diaminopimelate + ADP + phosphate + H(+) [RHEA:23676]
Member: peptidoglycan glycosyltransferase (EC 2.4.99.28). Genes: MOC_0322 (A0A089NL44), pbpC (MOC_1126, A0A089NLY4), MOC_1092 (A0A089NN86), mtgA (MOC_0775, A0A089NPQ9), MOC_3561 (A0A089NTQ0), MOC_4127 (A0A089NX00), MOC_5027 (A0A089NZD2)
  [GlcNAc-(1->4)-Mur2Ac(oyl-L-Ala-gamma-D-Glu-L-Lys-D-Ala-D-Ala)](n)-di-trans,octa-cis-undecaprenyl diphosphate + beta-D-GlcNAc-(1->4)-Mur2Ac(oyl-L-Ala-gamma-D-Glu-L-Lys-D-Ala-D-Ala)-di-trans,octa-cis-undecaprenyl diphosphate = [GlcNAc-(1->4)-Mur2Ac(oyl-L-Ala-gamma-D-Glu-L-Lys-D-Ala-D-Ala)](n+1)-di-trans,octa-cis-undecaprenyl diphosphate + di-trans,octa-cis-undecaprenyl diphosphate + H(+) [RHEA:23708]
Member: UDP-N-acetylmuramoyl-tripeptide--D-alanyl-D-alanine ligase (EC 6.3.2.10). Genes: murF (MOC_2789, A0A089Q7J8)
  D-alanyl-D-alanine + UDP-N-acetyl-alpha-D-muramoyl-L-alanyl-gamma-D-glutamyl-meso-2,6-diaminopimelate + ATP = UDP-N-acetyl-alpha-D-muramoyl-L-alanyl-gamma-D-glutamyl-meso-2,6-diaminopimeloyl-D-alanyl-D-alanine + ADP + phosphate + H(+) [RHEA:28374]
Member: phospho-N-acetylmuramoyl-pentapeptide-transferase (EC 2.7.8.13). Genes: mraY (MOC_2788, A0A089NXK4)
  UDP-N-acetyl-alpha-D-muramoyl-L-alanyl-gamma-D-glutamyl-meso-2,6-diaminopimeloyl-D-alanyl-D-alanine + di-trans,octa-cis-undecaprenyl phosphate = di-trans,octa-cis-undecaprenyl diphospho-N-acetyl-alpha-D-muramoyl-L-alanyl-D-glutamyl-meso-2,6-diaminopimeloyl-D-alanyl-D-alanine + UMP [RHEA:28386]
Member: undecaprenyldiphospho-muramoylpentapeptide beta-N-acetylglucosaminyltransferase (EC 2.4.1.227). Genes: murG (MOC_2783, A0A089NXJ9)
  di-trans,octa-cis-undecaprenyl diphospho-N-acetyl-alpha-D-muramoyl-L-alanyl-D-glutamyl-meso-2,6-diaminopimeloyl-D-alanyl-D-alanine + UDP-N-acetyl-alpha-D-glucosamine = di-trans,octa-cis-undecaprenyl diphospho-[N-acetyl-alpha-D-glucosaminyl-(1->4)]-N-acetyl-alpha-D-muramoyl-L-alanyl-D-glutamyl-meso-2,6-diaminopimeloyl-D-alanyl-D-alanine + UDP + H(+) [RHEA:31227]
Other members. Genes: MOC_1306 (A0A089NMD8), MOC_1886 (A0A089NNZ4), MOC_1240 (A0A089NR34), MOC_2532 (A0A089NS98), MOC_3170 (A0A089NWK7), MOC_4452 (A0A089NXU0), MOC_3118 (A0A089NYN2), MOC_3303 (A0A089NZ28), MOC_5127 (A0A089NZS6), MOC_5717 (A0A089P1F2), mviN (MOC_5158, A0A089P4H0), MOC_5980 (A0A089P4K2), MOC_6185 (A0A089P556), MOC_1264 (A0A089Q360), MOC_2264 (A0A089Q621), MOC_3284 (A0A089Q8Y1), MOC_3834 (A0A089QAH3), MOC_4464 (A0A089QC99), MOC_5944 (A0A089QGG6)
